Nutrient uptake > metal homeostasis > iron > chelation-based strategy uptake > iron-mobilizing coumarin biosynthesis
Coffea canephora, MapMan bin assignment (PLAZA 5.0)

Identifier: 25.4.2.2.3
Parent bin: Nutrient uptake > metal homeostasis > iron > chelation-based strategy uptake
Child terms with annotated genes: Nutrient uptake > metal homeostasis > iron > chelation-based strategy uptake > iron-mobilizing coumarin biosynthesis > feruloyl-CoA 6-hydroxylase (5); Nutrient uptake > metal homeostasis > iron > chelation-based strategy uptake > iron-mobilizing coumarin biosynthesis > scopoletin 8-hydroxylase (3)

Nutrient uptake > metal homeostasis > iron > chelation-based strategy uptake > iron-mobilizing coumarin biosynthesis > feruloyl-CoA 6-hydroxylase (5):
- Cc00_g13580
- Cc01_g02680
- Cc01_g02690
- Cc01_g07250
- Cc11_g06860

Nutrient uptake > metal homeostasis > iron > chelation-based strategy uptake > iron-mobilizing coumarin biosynthesis > scopoletin 8-hydroxylase (3):
Cc01_g01440, Cc01_g04340, Cc00_g14460
